# Insect hormone biosynthesis - Piliocolobus tephrosceles (Ugandan red Colobus)
KEGG pathway pteh00981
Organism: Piliocolobus tephrosceles (Ugandan red Colobus) (Eukaryotes > Animals > Mammals > Primates)
Genes are placed on KEGG's reference pathway by orthology. The organism may not use every step.
Class: Metabolism > Metabolism of terpenoids and polyketides

## Reactions
* 2-trans,6-trans-Farnesal => Farnesoic acid. 2-trans,6-trans-Farnesal + NAD+ + H2O <=> Farnesoic acid + NADH + H+ (R08146, EC 1.2.1.3). Catalysed by aldehyde dehydrogenase (NAD+): ALDH3A2 (111528834), ALDH1B1 (111534992), ALDH2 (111537053).
